Organism: Desulfofundulus thermosubterraneus DSM 16057. Proteins placed by automatic annotation (unreviewed entries).

Sub-pathway: D-glyceraldehyde 3-phosphate and beta-D-fructose 6-phosphate from D-ribose 5-phosphate and D-xylulose 5-phosphate (non-oxidative stage)
Step 2 of 3: transaldolase (EC 2.2.1.2). Genes: tal (SAMN02745219_02847, A0A1M6KCQ2)
  D-sedoheptulose 7-phosphate + D-glyceraldehyde 3-phosphate = D-erythrose 4-phosphate + beta-D-fructose 6-phosphate [RHEA:17053]

Pathway: pentose phosphate pathway (carbohydrate degradation) in Desulfofundulus thermosubterraneus DSM 16057.
